Organism: Halobacterium jilantaiense. Proteins placed by automatic annotation (unreviewed entries).

Sub-pathway: cob(II)yrinate a,c-diamide from sirohydrochlorin (anaerobic route)
Step 8 of 10: cobalt-precorrin-6B (C(15))-methyltransferase [decarboxylating] (EC 2.1.1.196). Genes: cbiT (SAMN04487945_2763, A0A1I0QMT1)
  Co-precorrin-6B + S-adenosyl-L-methionine = Co-precorrin-7 + S-adenosyl-L-homocysteine + CO2 [RHEA:36067]
Step 10 of 10: cobyrinate a,c-diamide synthase (glutamine-hydrolyzing) (EC 6.3.5.11). Genes: cbiA (SAMN04487945_2741, A0A1I0QM48)
  cob(II)yrinate + 2 L-glutamine + 2 ATP + 2 H2O = cob(II)yrinate a,c diamide + 2 L-glutamate + 2 ADP + 2 phosphate + 2 H(+) [RHEA:26289]

Sub-pathway: adenosylcobalamin from cob(II)yrinate a,c-diamide
Step 7 of 7: adenosylcobinamide-GDP ribazoletransferase (EC 2.7.8.26). Genes: cobS (SAMN04487945_2736, A0A1I0QMK2)
  alpha-ribazole + adenosylcob(III)inamide-GDP = adenosylcob(III)alamin + GMP + H(+) [RHEA:16049]
  alpha-ribazole 5'-phosphate + adenosylcob(III)inamide-GDP = adenosylcob(III)alamin 5'-phosphate + GMP + H(+) [RHEA:23560]

Not placed at a step:
Member: threonine-phosphate decarboxylase (EC 4.1.1.81). Genes: SAMN04487945_2734 (A0A1I0QMK6)
  O-phospho-L-threonine + H(+) = (R)-1-aminopropan-2-yl phosphate + CO2 [RHEA:11492]
Other members. Genes: SAMN04487945_2745 (A0A1I0QMB0), cobD (SAMN04487945_2737, A0A1I0QMC2), cobQ (SAMN04487945_2739, A0A1I0QMK7), SAMN04487945_2746 (A0A1I0QMT0), SAMN04487945_2758 (A0A1I0QMT6), SAMN04487945_2757 (A0A1I0QN01)

Pathway: adenosylcobalamin biosynthesis (cofactor biosynthesis) in Halobacterium jilantaiense.
